# Protein biosynthesis > aminoacyl-tRNA synthetase activities > serine-tRNA ligase

Organism: Amborella trichopoda
Source: MapMan bin assignment (PLAZA 5.0)

Genes assigned to this bin (2):
- ATR0706G137
- ATR0829G131

Identifier: 17.2.18
Parent bin: Protein biosynthesis > aminoacyl-tRNA synthetase activities
